# Fatty acid degradation - Williamsia herbipolensis
KEGG pathway whr00071
Organism: Williamsia herbipolensis (Prokaryotes > Bacteria > Actinomycetota > Williamsia)
Derived from the reference map by orthology, which does not show that the pathway is active here.
Class: Metabolism > Lipid metabolism

## beta-Oxidation (module M00087, complete in this genome)
(1) Palmitoyl-CoA => trans-Hexadec-2-enoyl-CoA. Palmitoyl-CoA + FAD <=> trans-Hexadec-2-enoyl-CoA + FADH2 (R01279, EC 1.3.3.6, 1.3.8.7, 1.3.8.8). Catalysed by acyl-CoA oxidase: OG579_08810; acyl-CoA dehydrogenase: OG579_18195, OG579_06490, OG579_07725, OG579_10220, OG579_11185; long-chain-acyl-CoA dehydrogenase: OG579_00260, OG579_13085.
(2) trans-Hexadec-2-enoyl-CoA <=> (S)-3-Hydroxyhexadecanoyl-CoA. (S)-3-Hydroxyhexadecanoyl-CoA <=> trans-Hexadec-2-enoyl-CoA + H2O (R04738, EC 4.2.1.17). Catalysed by enoyl-CoA hydratase: OG579_05745; 3-hydroxyacyl-CoA dehydrogenase / enoyl-CoA hydratase / 3-hydroxybutyryl-CoA epimerase: OG579_10995.
(3) (S)-3-Hydroxyhexadecanoyl-CoA <=> 3-Oxopalmitoyl-CoA. (S)-3-Hydroxyhexadecanoyl-CoA + NAD+ <=> 3-Oxopalmitoyl-CoA + NADH + H+ (R04737, EC 1.1.1.35). Catalysed by 3-hydroxyacyl-CoA dehydrogenase / enoyl-CoA hydratase / 3-hydroxybutyryl-CoA epimerase: OG579_10995.
(4) 3-Oxopalmitoyl-CoA <=> Tetradecanoyl-CoA + Acetyl-CoA. Tetradecanoyl-CoA + Acetyl-CoA <=> CoA + 3-Oxopalmitoyl-CoA (R03991, EC 2.3.1.16). Catalysed by acetyl-CoA acyltransferase: OG579_19360.
(5) Tetradecanoyl-CoA => trans-Tetradec-2-enoyl-CoA. Tetradecanoyl-CoA + FAD <=> trans-Tetradec-2-enoyl-CoA + FADH2 (R03990, EC 1.3.3.6, 1.3.8.7, 1.3.8.8). Catalysed by acyl-CoA oxidase: OG579_08810; acyl-CoA dehydrogenase: OG579_18195, OG579_06490, OG579_07725, OG579_10220, OG579_11185; long-chain-acyl-CoA dehydrogenase: OG579_00260, OG579_13085.
(6) trans-Tetradec-2-enoyl-CoA <=> (S)-3-Hydroxytetradecanoyl-CoA. (S)-3-Hydroxytetradecanoyl-CoA <=> trans-Tetradec-2-enoyl-CoA + H2O (R04740, EC 4.2.1.17). Catalysed by enoyl-CoA hydratase: OG579_05745; 3-hydroxyacyl-CoA dehydrogenase / enoyl-CoA hydratase / 3-hydroxybutyryl-CoA epimerase: OG579_10995.
(7) (S)-3-Hydroxytetradecanoyl-CoA <=> 3-Oxotetradecanoyl-CoA. (S)-3-Hydroxytetradecanoyl-CoA + NAD+ <=> 3-Oxotetradecanoyl-CoA + NADH (R04739, EC 1.1.1.35). Catalysed by 3-hydroxyacyl-CoA dehydrogenase / enoyl-CoA hydratase / 3-hydroxybutyryl-CoA epimerase: OG579_10995.
(8) 3-Oxotetradecanoyl-CoA <=> Lauroyl-CoA + Acetyl-CoA. Lauroyl-CoA + Acetyl-CoA <=> CoA + 3-Oxotetradecanoyl-CoA (R03858, EC 2.3.1.16). Catalysed by acetyl-CoA acyltransferase: OG579_19360.
(9) Lauroyl-CoA => 2-trans-Dodecenoyl-CoA. Lauroyl-CoA + FAD <=> 2-trans-Dodecenoyl-CoA + FADH2 (R03857, EC 1.3.3.6, 1.3.8.7, 1.3.8.8). Catalysed by acyl-CoA oxidase: OG579_08810; acyl-CoA dehydrogenase: OG579_18195, OG579_06490, OG579_07725, OG579_10220, OG579_11185; long-chain-acyl-CoA dehydrogenase: OG579_00260, OG579_13085.
(10) 2-trans-Dodecenoyl-CoA <=> (S)-3-Hydroxydodecanoyl-CoA. (S)-3-Hydroxydodecanoyl-CoA <=> 2-trans-Dodecenoyl-CoA + H2O (R04170, EC 4.2.1.17). Catalysed by enoyl-CoA hydratase: OG579_05745; 3-hydroxyacyl-CoA dehydrogenase / enoyl-CoA hydratase / 3-hydroxybutyryl-CoA epimerase: OG579_10995.
(11) (S)-3-Hydroxydodecanoyl-CoA <=> 3-Oxododecanoyl-CoA. (S)-3-Hydroxydodecanoyl-CoA + NAD+ <=> 3-Oxododecanoyl-CoA + NADH + H+ (R04741, EC 1.1.1.35). Catalysed by 3-hydroxyacyl-CoA dehydrogenase / enoyl-CoA hydratase / 3-hydroxybutyryl-CoA epimerase: OG579_10995.
(12) 3-Oxododecanoyl-CoA <=> Decanoyl-CoA + Acetyl-CoA. Decanoyl-CoA + Acetyl-CoA <=> CoA + 3-Oxododecanoyl-CoA (R04742, EC 2.3.1.16). Catalysed by acetyl-CoA acyltransferase: OG579_19360.
(13) Decanoyl-CoA => trans-Dec-2-enoyl-CoA. Decanoyl-CoA + FAD <=> trans-Dec-2-enoyl-CoA + FADH2 (R04754, EC 1.3.3.6, 1.3.8.7, 1.3.8.8). Catalysed by acyl-CoA oxidase: OG579_08810; acyl-CoA dehydrogenase: OG579_18195, OG579_06490, OG579_07725, OG579_10220, OG579_11185; long-chain-acyl-CoA dehydrogenase: OG579_00260, OG579_13085.
(14) trans-Dec-2-enoyl-CoA <=> (S)-Hydroxydecanoyl-CoA. (S)-Hydroxydecanoyl-CoA <=> trans-Dec-2-enoyl-CoA + H2O (R04744, EC 4.2.1.17). Catalysed by enoyl-CoA hydratase: OG579_05745; 3-hydroxyacyl-CoA dehydrogenase / enoyl-CoA hydratase / 3-hydroxybutyryl-CoA epimerase: OG579_10995.
(15) (S)-Hydroxydecanoyl-CoA <=> 3-Oxodecanoyl-CoA. Reaction R04743. No gene is listed for this step.
(16) 3-Oxodecanoyl-CoA <=> Octanoyl-CoA + Acetyl-CoA. Octanoyl-CoA + Acetyl-CoA <=> CoA + 3-Oxodecanoyl-CoA (R03778, EC 2.3.1.16). Catalysed by acetyl-CoA acyltransferase: OG579_19360.
(17) Octanoyl-CoA => trans-Oct-2-enoyl-CoA. Octanoyl-CoA + FAD <=> trans-Oct-2-enoyl-CoA + FADH2 (R03777, EC 1.3.3.6, 1.3.8.7, 1.3.8.8). Catalysed by acyl-CoA oxidase: OG579_08810; acyl-CoA dehydrogenase: OG579_18195, OG579_06490, OG579_07725, OG579_10220, OG579_11185; long-chain-acyl-CoA dehydrogenase: OG579_00260, OG579_13085.
(18) trans-Oct-2-enoyl-CoA <=> (S)-3-Hydroxyoctanoyl-CoA. (S)-3-Hydroxyoctanoyl-CoA <=> trans-Oct-2-enoyl-CoA + H2O (R04746, EC 4.2.1.17). Catalysed by enoyl-CoA hydratase: OG579_05745; 3-hydroxyacyl-CoA dehydrogenase / enoyl-CoA hydratase / 3-hydroxybutyryl-CoA epimerase: OG579_10995.
(19) (S)-3-Hydroxyoctanoyl-CoA <=> 3-Oxooctanoyl-CoA. (S)-3-Hydroxyoctanoyl-CoA + NAD+ <=> 3-Oxooctanoyl-CoA + NADH + H+ (R04745, EC 1.1.1.35). Catalysed by 3-hydroxyacyl-CoA dehydrogenase / enoyl-CoA hydratase / 3-hydroxybutyryl-CoA epimerase: OG579_10995.
(20) 3-Oxooctanoyl-CoA <=> Hexanoyl-CoA + Acetyl-CoA. Hexanoyl-CoA + Acetyl-CoA <=> CoA + 3-Oxooctanoyl-CoA (R04747, EC 2.3.1.16). Catalysed by acetyl-CoA acyltransferase: OG579_19360.
(21) Hexanoyl-CoA => trans-Hex-2-enoyl-CoA. Hexanoyl-CoA + FAD <=> trans-Hex-2-enoyl-CoA + FADH2 (R04751, EC 1.3.3.6, 1.3.8.7, 1.3.8.8). Catalysed by acyl-CoA oxidase: OG579_08810; acyl-CoA dehydrogenase: OG579_18195, OG579_06490, OG579_07725, OG579_10220, OG579_11185; long-chain-acyl-CoA dehydrogenase: OG579_00260, OG579_13085.
(22) trans-Hex-2-enoyl-CoA <=> (S)-Hydroxyhexanoyl-CoA. (S)-Hydroxyhexanoyl-CoA <=> trans-Hex-2-enoyl-CoA + H2O (R04749, EC 4.2.1.17). Catalysed by enoyl-CoA hydratase: OG579_05745; 3-hydroxyacyl-CoA dehydrogenase / enoyl-CoA hydratase / 3-hydroxybutyryl-CoA epimerase: OG579_10995.
(23) (S)-Hydroxyhexanoyl-CoA <=> 3-Oxohexanoyl-CoA. (S)-Hydroxyhexanoyl-CoA + NAD+ <=> 3-Oxohexanoyl-CoA + NADH + H+ (R04748, EC 1.1.1.35). Catalysed by 3-hydroxyacyl-CoA dehydrogenase / enoyl-CoA hydratase / 3-hydroxybutyryl-CoA epimerase: OG579_10995.
(24) 3-Oxohexanoyl-CoA <=> Butanoyl-CoA + Acetyl-CoA. Acetyl-CoA + Butanoyl-CoA <=> CoA + 3-Oxohexanoyl-CoA (R01177, EC 2.3.1.16, 2.3.1.9). Catalysed by acetyl-CoA C-acetyltransferase: OG579_20665, OG579_00050, OG579_09310, OG579_09330, OG579_09475, OG579_10660, OG579_11000, OG579_11760; acetyl-CoA acyltransferase: OG579_19360.
(25) Butanoyl-CoA => Crotonoyl-CoA. Butanoyl-CoA + FAD <=> FADH2 + Crotonoyl-CoA (R01175, EC 1.3.3.6, 1.3.8.7). Catalysed by acyl-CoA oxidase: OG579_08810; acyl-CoA dehydrogenase: OG579_18195, OG579_06490, OG579_07725, OG579_10220, OG579_11185.
(26) Crotonoyl-CoA <=> (S)-3-Hydroxybutanoyl-CoA. (S)-3-Hydroxybutanoyl-CoA <=> Crotonoyl-CoA + H2O (R03026, EC 4.2.1.17). Catalysed by enoyl-CoA hydratase: OG579_05745; 3-hydroxyacyl-CoA dehydrogenase / enoyl-CoA hydratase / 3-hydroxybutyryl-CoA epimerase: OG579_10995.
(27) (S)-3-Hydroxybutanoyl-CoA <=> Acetoacetyl-CoA. (S)-3-Hydroxybutanoyl-CoA + NAD+ <=> Acetoacetyl-CoA + NADH + H+ (R01975, EC 1.1.1.35). Catalysed by 3-hydroxyacyl-CoA dehydrogenase / enoyl-CoA hydratase / 3-hydroxybutyryl-CoA epimerase: OG579_10995.
(28) Acetoacetyl-CoA <=> Acetyl-CoA. 2 Acetyl-CoA <=> CoA + Acetoacetyl-CoA (R00238, EC 2.3.1.16, 2.3.1.9). Catalysed by acetyl-CoA C-acetyltransferase: OG579_20665, OG579_00050, OG579_09310, OG579_09330, OG579_09475, OG579_10660, OG579_11000, OG579_11760; acetyl-CoA acyltransferase: OG579_19360.

## Further reactions
  Hexadecanoic acid <=> Palmitoyl-CoA. ATP + Hexadecanoic acid + CoA <=> AMP + Palmitoyl-CoA + Diphosphate (R01280, EC 6.2.1.3). Catalysed by long-chain-fatty-acid---CoA ligase: OG579_00200, OG579_09290.
  (S)-3-Hydroxybutanoyl-CoA <=> (R)-3-Hydroxybutanoyl-CoA (R03276, EC 5.1.2.3). Catalysed by 3-hydroxyacyl-CoA dehydrogenase / enoyl-CoA hydratase / 3-hydroxybutyryl-CoA epimerase: OG579_10995.
  Acyl-carrier protein + Long-chain fatty acid <=> Long-chain acyl-[acyl-carrier protein]. ATP + Long-chain fatty acid + Acyl-carrier protein <=> AMP + Diphosphate + Long-chain acyl-[acyl-carrier protein] (R01406, EC 6.2.1.20). Catalysed by long-chain-fatty-acid--[acyl-carrier-protein] ligase: mbtM (OG579_16235).
  Glutaryl-CoA => Crotonoyl-CoA. Glutaryl-CoA + FAD <=> FADH2 + Crotonoyl-CoA + CO2 (R02487, EC 1.3.8.6). Catalysed by glutaryl-CoA dehydrogenase: OG579_15890.
  Primary alcohol <=> Aldehyde. Primary alcohol + NAD+ <=> Aldehyde + NADH + H+ (R00623, EC 1.1.1.1). Catalysed by alcohol dehydrogenase: OG579_10565; S-(hydroxymethyl)glutathione dehydrogenase / alcohol dehydrogenase: OG579_04840.
  Aldehyde <=> Fatty acid. Aldehyde + NAD+ + H2O <=> Fatty acid + NADH + H+ (R00631, EC 1.2.1.3). Catalysed by aldehyde dehydrogenase (NAD+): OG579_17395, OG579_07810, OG579_09160.
  Oxidized rubredoxin => Reduced rubredoxin. 2 Reduced rubredoxin + NAD+ + H+ <=> 2 Oxidized rubredoxin + NADH (R02000, EC 1.18.1.3). Catalysed by 3-phenylpropionate/trans-cinnamate dioxygenase ferredoxin reductase component: OG579_00990.

## Compounds on the reference map, across all species
CoA; Acetyl-CoA; Aldehyde; Butanoyl-CoA; Palmitoyl-CoA; Fatty acid; Primary alcohol; Acyl-carrier protein; Hexadecanoic acid; Acetoacetyl-CoA; Reduced rubredoxin; Oxidized rubredoxin; Glutarate; Hexadecanal; Glutaryl-CoA; Long-chain fatty acid; 1-Hexadecanol; Crotonoyl-CoA; (S)-3-Hydroxybutanoyl-CoA; Alkane; Lauroyl-CoA; Octanoyl-CoA; Tetradecanoyl-CoA; L-Palmitoylcarnitine; 2-trans-Dodecenoyl-CoA; omega-Hydroxy fatty acid; (R)-3-Hydroxybutanoyl-CoA; alpha-Hydroxy fatty acid; (S)-3-Hydroxyhexadecanoyl-CoA; 3-Oxopalmitoyl-CoA; (S)-3-Hydroxytetradecanoyl-CoA; 3-Oxotetradecanoyl-CoA; (S)-3-Hydroxydodecanoyl-CoA; 3-Oxododecanoyl-CoA; (S)-Hydroxydecanoyl-CoA; 3-Oxodecanoyl-CoA; (S)-3-Hydroxyoctanoyl-CoA; 3-Oxooctanoyl-CoA; (S)-Hydroxyhexanoyl-CoA; 3-Oxohexanoyl-CoA; Hexanoyl-CoA; trans-Hex-2-enoyl-CoA; trans-Hexadec-2-enoyl-CoA; trans-Tetradec-2-enoyl-CoA; Decanoyl-CoA; trans-Dec-2-enoyl-CoA; trans-Oct-2-enoyl-CoA; trans,cis-Lauro-2,6-dienoyl-CoA; cis,cis-3,6-Dodecadienoyl-CoA; Long-chain acyl-[acyl-carrier protein]

## Modules complete in this genome
  beta-Oxidation, acyl-CoA synthesis (M00086)
  beta-Oxidation (M00087)

## Related pathways
  Citrate cycle (TCA cycle); Fatty acid biosynthesis; Glycerolipid metabolism; Glyoxylate and dicarboxylate metabolism; Butanoate metabolism
